Bile acid metabolism in Clostridium leptum DSM 753
Subsystem of AGORA2 Clostridium leptum DSM 753, a genome-scale metabolic model of Clostridium leptum DSM 753, version 2.01. It holds 4 reactions and 1 gene.

1. 12-alpha hydroxysteroid dehydrogenase, NAD+ dependent, cholate specific (12aHSDHe)
   Cholate [extracellular space] + NAD+ [cytosol] ⇌ 12-Dehydrocholate [extracellular space] + H+ [cytosol] + NADH [cytosol]

2. 7-alpha-hydroxysteroid dehydrogenase (7AHSDH)
   Cholate + NAD+ ⇌ 3alpha,12alpha-Dihydroxy-7-oxo-5beta-cholanate + H+ + NADH  (cytosol)
   Genes: 428125.8.peg.1638

3. 7-alpha hydroxysteroid dehydrogenase, NAD+ dependent, cholate specific (7AHSDHe)
   Cholate [extracellular space] + NAD+ [cytosol] ⇌ 3alpha,12alpha-Dihydroxy-7-oxo-5beta-cholanate [extracellular space] + H+ [cytosol] + NADH [cytosol]
   Genes: 428125.8.peg.1638

4. 7-alpha hydroxysteroid dehydrogenase, NAD+ dependent, chenodeoxycholate specific (CDCA7aHSDHe)
   chenodeoxycholate [extracellular space] + NAD+ [cytosol] ⇌ 7-Dehydrochenodeoxycholate [extracellular space] + H+ [cytosol] + NADH [cytosol]
   Genes: 428125.8.peg.1638